L-proline degradation into L-glutamate in Phaeomoniella chlamydospora

Class: Amino-acid degradation. Proteins placed by automatic annotation (unreviewed entries).

Sub-pathway: L-glutamate from L-proline
Step 2 of 2: L-glutamate gamma-semialdehyde dehydrogenase (EC 1.2.1.88). Genes: UCRPC4_g04350 (A0A0G2G8B7), UCRPC4_g01237 (A0A0G2GV19)
  L-glutamate 5-semialdehyde + NAD(+) + H2O = L-glutamate + NADH + 2 H(+) [RHEA:30235]
